Thiamine diphosphate biosynthesis in Erysiphe necator

Class: Cofactor biosynthesis. Proteins placed by automatic annotation (unreviewed entries).

Sub-pathway: thiamine diphosphate from thiamine
Step 1 of 1: thiamine diphosphokinase (EC 2.7.6.2). Genes: EV44_g0962 (A0A0B1P2Q7)
  thiamine + ATP = thiamine diphosphate + AMP + H(+) [RHEA:11576]
